Phenylpropanoid biosynthesis

Organism: Physcomitrella patens
Source: Plant Reactome R-PPA-1119316; GO: phenylpropanoid biosynthetic process (GO:0009699)

Inferred computationally, by protein orthology, from the curated rice pathway; names of forms and residue numbers follow that pathway's proteins.

Part of: Secondary metabolism

Steps (the source gives no order):

Step 1: 4-coumaroyl-CoA+coumaroyl-CoA+NADPH->coumaraldehyde+NADP++coenzyme A
Equation: 4-coumaroyl-CoA + coumaroyl-CoA + NADPH + H+ -> coumaraldehyde + NADP+ + CoA-SH
Compartment: cytosol
Catalysed by: LOC112284247, cinnamoyl-CoA reductase (NADP+) activity (EC 1.2.1.44)
Where:
  CoA-SH = coenzyme A(4-)

Step 2: 4-coumaroylshikimate+NADPH+O2->caffeoylshikimate+NADP++H2O
Equation: 4-coumaroylshikimate + NADPH + H+ + O2 -> caffeoylshikimate + NADP+ + H2O
Compartment: cytosol
Catalysed by: LOC112275074, monooxygenase activity
Where:
  4-coumaroylshikimate = 4-coumaroylshikimic acid

Step 3: 4-coumaroylquinate+NADPH+O2->caffeoylquinate+NADP++H2O
Equation: 4-coumaroylquinate + NADPH + H+ + O2 -> caffeoylquinate + NADP+ + H2O
Compartment: cytosol
Catalysed by: LOC112275074, monooxygenase activity

Step 4: feruloyl-CoA+NADPH->coniferyl aldehyde+NADP++coenzyme A
Equation: feruloyl-CoA + NADPH -> coniferyl aldehyde + NADP+ + CoA-SH
Compartment: cytosol
Catalysed by: LOC112284247, cinnamoyl-CoA reductase (NADP+) activity (EC 1.2.1.44)
Where:
  feruloyl-CoA = trans-feruloyl-CoA

Participating genes (2): LOC112275074, LOC112284247